EMBL GEMs Flexithrix dorotheae DSM 6795: Tyrosine metabolism
Organism: Flexithrix dorotheae DSM 6795
7 reactions and 6 genes.
The model file names no subsystems; reactions are grouped by the subsystem or pathway that their identifiers have in BiGG, VMH, KEGG or MetaCyc, so a group may be only a fragment of its pathway.

1. 4 Hydroxyphenylpyruvateoxygen oxidoreductase, EC 1.13.11.27
   3-(4-Hydroxyphenyl)pyruvate + O2 => CO2 + Homogentisate  (cytosol)
   Genes: WP_020529489.1 or WP_020531616.1

2. Homogentisateoxygen 1 2 oxidoreductase  decyclizing, EC 1.13.11.5
   O2 + Homogentisate => H+ + 4 Maleylacetoacetate  (cytosol)

3. Maleylacetoacetate isomerase, EC 5.2.1.2
   4 Maleylacetoacetate => 4 Fumarylacetoacetate  (cytosol)

4. Fumarylacetoacetase, EC 3.7.1.2
   H2O + 4 Fumarylacetoacetate => Acetoacetate + Fumarate + H+  (cytosol)
   Genes: WP_020530963.1

5. 4 carboxy 2 hydroxymuconate 6 semialdehyde dehydrogenase, EC 1.2.1.60
   H2O + NAD+ + 2-Hydroxy-5-carboxymethylmuconate-Semialdehyde => 2 H+ + NADH + 5-Carboxymethyl-2-hydroxymuconate  (cytosol)

6. 2-hydroxyhepta-2,4-diene-1,7-dioate isomerase
   2-Hydroxyhepta-2-4-dienedioate <=> 2-Oxohept-3-ene-1,7-dioate  (cytosol)
   Genes: WP_020529192.1

7. 2-oxo-hept-3-ene-1,7-dioate hydratase, EC 4.2.1.-
   H2O + 2-Oxohept-3-ene-1,7-dioate => 2,4-Dihydroxyhept-2-enedioate  (cytosol)
   Genes: WP_020531487.1 or WP_020533094.1

Genes: WP_020529489.1, WP_020531616.1, WP_020530963.1, WP_020529192.1, WP_020531487.1, WP_020533094.1